Cofactor and Prosthetic Group Biosynthesis in Oceanospirillum maris DSM 6286
Subsystem of EMBL GEMs Oceanospirillum maris DSM 6286, a genome-scale metabolic model of Oceanospirillum maris DSM 6286. It holds 128 reactions and 116 genes.
The model file names no subsystems; reactions are grouped by the subsystem or pathway that their identifiers have in BiGG, VMH, KEGG or MetaCyc, so a group may be only a fragment of its pathway.

1. 4-aminobenzoate synthase, EC 4.1.3.38
   4-amino-4-deoxychorismate -> 4-Aminobenzoate + H+ + Pyruvate  (cytosol)
   Genes: WP_028302883.1 or WP_084632010.1

2. Dihydropteroate synthase, EC 2.5.1.15
   4-Aminobenzoate + 6-hydroxymethyl-dihydropterin pyrophosphate -> Dihydropteroate + Diphosphate  (cytosol)
   Genes: WP_051205861.1

3. Dihydrofolate synthase, EC 6.3.2.17
   ATP + Dihydropteroate + L-Glutamate -> ADP + 7,8-Dihydrofolate + H+ + Phosphate  (cytosol)
   Genes: WP_036591000.1

4. Dihydrofolate reductase, EC 1.5.1.3
   7,8-Dihydrofolate + H+ + Nicotinamide adenine dinucleotide phosphate - reduced <-> Nicotinamide adenine dinucleotide phosphate + 5,6,7,8-Tetrahydrofolate  (cytosol)
   Genes: WP_028305286.1 or WP_051206508.1

5. 1-deoxy-D-xylulose 5-phosphate synthase, EC 2.2.1.7
   Glyceraldehyde 3-phosphate + H+ + Pyruvate -> CO2 + 1-deoxy-D-xylulose 5-phosphate  (cytosol)
   Genes: WP_028303641.1

6. 1-deoxy-D-xylulose reductoisomerase, EC 1.1.1.267
   1-deoxy-D-xylulose 5-phosphate + H+ + Nicotinamide adenine dinucleotide phosphate - reduced -> 2-C-methyl-D-erythritol 4-phosphate + Nicotinamide adenine dinucleotide phosphate  (cytosol)
   Genes: WP_036591479.1

7. 2-C-methyl-D-erythritol 4-phosphate cytidylyltransferase, EC 2.7.7.60
   2-C-methyl-D-erythritol 4-phosphate + CTP + H+ -> 4-(cytidine 5'-diphospho)-2-C-methyl-D-erythritol + Diphosphate  (cytosol)
   Genes: WP_084632280.1

8. 4-(cytidine 5'-diphospho)-2-C-methyl-D-erythritol kinase, EC 2.7.1.148
   4-(cytidine 5'-diphospho)-2-C-methyl-D-erythritol + ATP -> 2-phospho-4-(cytidine 5'-diphospho)-2-C-methyl-D-erythritol + ADP + H+  (cytosol)
   Genes: WP_028303214.1

9. 2-C-methyl-D-erythritol 2,4-cyclodiphosphate synthase, EC 4.6.1.12
   2-phospho-4-(cytidine 5'-diphospho)-2-C-methyl-D-erythritol -> 2-C-methyl-D-erythritol 2,4-cyclodiphosphate + CMP  (cytosol)
   Genes: WP_028304731.1

10. Pyridoxine 5'-phosphate synthase
   1-deoxy-D-xylulose 5-phosphate + Nicotinamide adenine dinucleotide + O-Phospho-4-hydroxy-L-threonine -> CO2 + H+ + 2 H2O + Nicotinamide adenine dinucleotide - reduced + Pyridoxine 5'-phosphate + Phosphate  (cytosol)
   Genes: WP_028303312.1 and WP_028304864.1

11. Pyridoxine 5'-phosphate oxidase, EC 1.4.3.5
   O2 + Pyridoxine 5'-phosphate -> Hydrogen peroxide + Pyridoxal 5'-phosphate  (cytosol)
   Genes: WP_028303504.1 or WP_036590232.1

12. D-alanine transaminase
   D-Alanine + Pyridoxal 5'-phosphate -> Pyridoxamine 5'-phosphate + Pyruvate  (cytosol)
   Genes: WP_028304128.1

13. Hypothetical enyme, EC 3.1.3.74
   H2O + Pyridoxamine 5'-phosphate -> Phosphate + Pyridoxamine  (cytosol)

14. Pyridoxamine 5'-phosphate oxidase, EC 1.4.3.5
   H2O + O2 + Pyridoxamine 5'-phosphate -> Hydrogen peroxide + Ammonium + Pyridoxal 5'-phosphate  (cytosol)
   Genes: WP_028303504.1 or WP_036590232.1

15. Alanine transaminase
   L-Alanine + Pyridoxal 5'-phosphate -> Pyridoxamine 5'-phosphate + Pyruvate  (cytosol)
   Genes: WP_028304128.1

16. Thiazole phosphate synthesis
   ATP + L-Cysteine + 1-deoxy-D-xylulose 5-phosphate + L-Tyrosine -> 4-Methyl-5-(2-phosphoethyl)-thiazole + L-Alanine + AMP + CO2 + H+ + H2O + Diphosphate + 4-Hydroxy-benzyl alcohol  (cytosol)
   Genes: WP_028303691.1 or WP_036591024.1

17. Thiamine-phosphate diphosphorylase, EC 2.5.1.3
   2-Methyl-4-amino-5-hydroxymethylpyrimidine diphosphate + 4-Methyl-5-(2-phosphoethyl)-thiazole + H+ -> Diphosphate + Thiamin monophosphate  (cytosol)
   Genes: WP_051205857.1

18. Thiamine-phosphate kinase, EC 2.7.4.16
   ATP + Thiamin monophosphate -> ADP + Thiamine diphosphate  (cytosol)
   Genes: WP_036591024.1

19. Thiamin pyrophosphatase, EC 3.6.1.15
   H2O + Thiamine diphosphate -> H+ + Phosphate + Thiamin monophosphate  (cytosol)
   Genes: WP_028302762.1

20. Thiazole phosphate synthesis
   ATP + Dehydroglycine + 1-deoxy-D-xylulose 5-phosphate + H+ + IscS with bound sulfur + Nicotinamide adenine dinucleotide phosphate - reduced -> 4-Methyl-5-(2-phosphoethyl)-thiazole + AMP + CO2 + 2 H2O + IscS sulfur acceptor protein + Nicotinamide adenine dinucleotide phosphate + Diphosphate  (cytosol)

21. ISC Cysteine desulfuration
   L-Cysteine + IscS sulfur acceptor protein -> L-Alanine + IscS with bound sulfur  (cytosol)
   Genes: WP_028304677.1

22. MoaD sulfuration (nadh, assumed)
   IscS with bound sulfur + MoaD Protein with bound AMP + Nicotinamide adenine dinucleotide - reduced -> AMP + IscS sulfur acceptor protein + MoaD Protein with thiocarboxylate + Nicotinamide adenine dinucleotide  (cytosol)

23. Molybdopterin synthase
   Cyclic pyranopterin monophosphate + Cu2+ + 2 MoaD Protein with thiocarboxylate -> 5 H+ + 2 MoaD Protein with carboxylate + Molybdopterin  (cytosol)

24. Molybdopterin synthase sulfurylase
   ATP + H+ + MoaD Protein with carboxylate -> MoaD Protein with bound AMP + Diphosphate  (cytosol)
   Genes: WP_028303220.1

25. Molybdopterin adenylyltransferase, EC 2.7.7.75
   ATP + H+ + Molybdopterin -> Adenylated molybdopterin + Diphosphate  (cytosol)
   Genes: WP_028304530.1

26. Bis-molybdenum cofactor synthase
   Molybdenum cofactor + Adenylated molybdopterin -> AMP + Bis-molybdenum cofactor + Cu2+  (cytosol)
   Genes: WP_051206283.1

27. Bis-molybdopterin guanine dinucleotide synthase (single GDP)
   Bis-molybdenum cofactor + GTP + H+ -> Bis-molybdopterin mono-guanine dinucleotide + Diphosphate  (cytosol)
   Genes: WP_028304341.1 or WP_084632160.1 or (WP_028304340.1 and WP_028304341.1)

28. Bis-molybdopterin guanine dinucleotide synthase
   Bis-molybdopterin mono-guanine dinucleotide + GTP + H+ -> Bis-molybdopterin guanine dinucleotide + Diphosphate  (cytosol)
   Genes: WP_028304341.1 or WP_084632160.1 or (WP_028304340.1 and WP_028304341.1)

29. Molybdenum cofactor synthase
   2 H+ + Molybdate + Adenylated molybdopterin -> AMP + Cu2+ + H2O + Molybdenum cofactor  (cytosol)
   Genes: WP_051206283.1

30. S-adenosylmethione:2-demethylmenaquinone methyltransferase
   2-Demethylmenaquinone 8 + S-Adenosyl-L-methionine -> S-Adenosyl-L-homocysteine + H+ + Menaquinone 8  (cytosol)
   Genes: WP_028304500.1 or WP_028305380.1

31. 4-amino-2-methyl-5-phosphomethylpyrimidine synthetase
   5-amino-1-(5-phospho-D-ribosyl)imidazole + H2O + Nicotinamide adenine dinucleotide -> 4-Amino-2-methyl-5-phosphomethylpyrimidine + 2 Formate + 3 H+ + Nicotinamide adenine dinucleotide - reduced  (cytosol)
   Genes: WP_028303594.1

32. Phosphomethylpyrimidine kinase, EC 2.7.4.7
   4-Amino-2-methyl-5-phosphomethylpyrimidine + ATP -> 2-Methyl-4-amino-5-hydroxymethylpyrimidine diphosphate + ADP  (cytosol)
   Genes: WP_028302920.1 or WP_051205857.1

33. 2-Methyl-4-amino-5-hydroxymethylpyrimidine diphosphatase
   2-Methyl-4-amino-5-hydroxymethylpyrimidine diphosphate + H2O -> 4-Amino-2-methyl-5-phosphomethylpyrimidine + H+ + Phosphate  (cytosol)
   Genes: WP_028302762.1

34. Aspartate 1-decarboxylase, EC 4.1.1.15
   L-Aspartate + H+ -> Beta-Alanine + CO2  (cytosol)
   Genes: WP_028302936.1

35. Pantothenate synthase, EC 6.3.2.1
   Beta-Alanine + ATP + (R)-Pantoate -> AMP + H+ + (R)-Pantothenate + Diphosphate  (cytosol)
   Genes: WP_028302935.1

36. Pantothenate kinase, EC 2.7.1.33
   ATP + (R)-Pantothenate -> D-4'-Phosphopantothenate + ADP + H+  (cytosol)
   Genes: WP_051206265.1

37. Phosphopantothenate-cysteine ligase, EC 6.3.2.5
   D-4'-Phosphopantothenate + CTP + L-Cysteine -> N-((R)-4-Phosphopantothenoyl)-L-cysteine + CMP + H+ + Diphosphate  (cytosol)
   Genes: WP_028303009.1

38. Phosphopantothenoylcysteine decarboxylase, EC 4.1.1.36
   N-((R)-4-Phosphopantothenoyl)-L-cysteine + H+ -> CO2 + Pantetheine 4'-phosphate  (cytosol)
   Genes: WP_028303009.1

39. Pantetheine-phosphate adenylyltransferase, EC 2.7.7.3
   ATP + H+ + Pantetheine 4'-phosphate -> Dephospho-CoA + Diphosphate  (cytosol)
   Genes: WP_028302994.1

40. Dephospho-CoA kinase, EC 2.7.1.24
   ATP + Dephospho-CoA -> ADP + Coenzyme A + H+  (cytosol)
   Genes: WP_028304921.1

41. L-aspartate oxidase, EC 1.4.3.16
   L-Aspartate + O2 -> H+ + Hydrogen peroxide + Iminoaspartate  (cytosol)
   Genes: WP_028303303.1

42. Quinolinate synthase, EC 2.5.1.72
   Dihydroxyacetone phosphate + Iminoaspartate -> 2 H2O + Phosphate + Quinolinate  (cytosol)
   Genes: WP_028304821.1

43. Nicotinate-nucleotide diphosphorylase (carboxylating), EC 2.4.2.19
   2 H+ + 5-Phospho-alpha-D-ribose 1-diphosphate + Quinolinate -> CO2 + Nicotinate D-ribonucleotide + Diphosphate  (cytosol)
   Genes: WP_028304659.1

44. Biotin synthase (ala-L producing)
   L-Cysteine + Dethiobiotin -> L-Alanine + Biotin + 2 H+  (cytosol)
   Genes: WP_051206408.1

45. Biotin synthase, EC 2.8.1.6
   Dethiobiotin + 2 Sulfur <-> Biotin + Hydrogen sulfide  (cytosol)

46. Biotin synthase, EC 2.8.1.6
   S-Adenosyl-L-methionine + Dethiobiotin + Sulfur -> Biotin + 5'-Deoxyadenosine + H+ + L-Methionine  (cytosol)
   Genes: WP_051206408.1

47. 5'-deoxyadenosine nuclosidase
   5'-Deoxyadenosine + H2O -> 5'-deoxyribose + Adenine  (cytosol)

48. Cobinamide adenyltransferase, EC 2.5.1.17
   ATP + Cobinamide + H+ <-> Adenosyl cobinamide + Inorganic triphosphate  (cytosol)
   Genes: WP_028304029.1

49. Cob(I)alamin adenosyltransferase, EC 2.5.1.17
   ATP + Cob(I)alamin + H+ <-> Adenosylcobalamin + Inorganic triphosphate  (cytosol)
   Genes: WP_028304029.1

50. Cobinamide adenyltransferase
   ATP + Cobinamide + H2O -> Adenosyl cobinamide + Phosphate + Diphosphate  (cytosol)
   Genes: WP_028304029.1

51. Cob(I)alamin adenosyltransferase, EC 2.5.1.17
   ATP + Cob(I)alamin + H2O -> Adenosylcobalamin + Phosphate + Diphosphate  (cytosol)
   Genes: WP_028304029.1

52. Chorismate pyruvate lyase, EC 4.1.3.40
   Chorismate -> 4-Hydroxybenzoate + Pyruvate  (cytosol)
   Genes: WP_084632026.1

53. Hydroxybenzoate octaprenyltransferase, EC 2.5.1.39
   4-Hydroxybenzoate + All-trans-Octaprenyl diphosphate -> 3-Octaprenyl-4-hydroxybenzoate + Diphosphate  (cytosol)
   Genes: WP_028303119.1

54. Octaprenyl-hydroxybenzoate decarboxylase, EC 4.1.1.98
   3-Octaprenyl-4-hydroxybenzoate + H+ -> 2-Octaprenylphenol + CO2  (cytosol)
   Genes: WP_028305239.1

55. 2-Octaprenylphenol hydroxylase
   2-Octaprenylphenol + 0.5 O2 -> 2-Octaprenyl-6-hydroxyphenol  (cytosol)
   Genes: WP_084632181.1

56. Cyclic pyranopterin monophosphate synthase, EC 4.1.99.18
   GTP + H2O -> Cyclic pyranopterin monophosphate + Diphosphate  (cytosol)

57. 3,4-Dihydroxy-2-butanone-4-phosphate synthase, EC 4.1.99.12
   D-Ribulose 5-phosphate -> 3,4-dihydroxy-2-butanone 4-phosphate + Formate + H+  (cytosol)
   Genes: WP_028304132.1 or WP_028305186.1

58. Riboflavin synthase, EC 2.5.1.78
   4-(1-D-Ribitylamino)-5-aminouracil + 3,4-dihydroxy-2-butanone 4-phosphate -> 6,7-Dimethyl-8-(1-D-ribityl)lumazine + 2 H2O + Phosphate  (cytosol)
   Genes: WP_028304133.1 or WP_028305184.1

59. Riboflavin synthase, EC 2.5.1.9
   2 6,7-Dimethyl-8-(1-D-ribityl)lumazine -> 4-(1-D-Ribitylamino)-5-aminouracil + Riboflavin  (cytosol)
   Genes: WP_028304131.1

60. Riboflavin kinase, EC 2.7.1.26
   ATP + Riboflavin -> ADP + FMN + H+  (cytosol)
   Genes: WP_036590584.1

61. FMN adenylyltransferase, EC 2.7.7.2
   ATP + FMN + H+ -> Flavin adenine dinucleotide oxidized + Diphosphate  (cytosol)
   Genes: WP_036590584.1

62. FMN reductase, EC 1.5.1.42
   FMN + H+ + Nicotinamide adenine dinucleotide - reduced -> Reduced FMN + Nicotinamide adenine dinucleotide  (cytosol)
   Genes: WP_028305118.1

63. 1-hydroxy-2-methyl-2-(E)-butenyl 4-diphosphate reductase (dmpp), EC 1.17.1.2
   H+ + 1-hydroxy-2-methyl-2-(E)-butenyl 4-diphosphate + Nicotinamide adenine dinucleotide - reduced -> Dimethylallyl diphosphate + H2O + Nicotinamide adenine dinucleotide  (cytosol)
   Genes: WP_028303287.1

64. Dimethylallyltranstransferase, EC 2.5.1.1
   Dimethylallyl diphosphate + Isopentenyl diphosphate -> Geranyl diphosphate + Diphosphate  (cytosol)
   Genes: WP_084632092.1

65. Geranyltranstransferase, EC 2.5.1.10
   Geranyl diphosphate + Isopentenyl diphosphate -> Farnesyl diphosphate + Diphosphate  (cytosol)
   Genes: WP_084632092.1

66. Octaprenyl pyrophosphate synthase, EC 2.5.1.90
   Farnesyl diphosphate + 5 Isopentenyl diphosphate -> All-trans-Octaprenyl diphosphate + 5 Diphosphate  (cytosol)
   Genes: WP_028303706.1

67. 1,4-dihydroxy-2-naphthoate octaprenyltransferase, EC 2.5.1.74
   1,4-Dihydroxy-2-naphthoate + H+ + All-trans-Octaprenyl diphosphate -> 2-Demethylmenaquinol 8 + CO2 + Diphosphate  (cytosol)
   Genes: WP_051206429.1

68. S-adenosylmethione:2-demthylmenaquinole methyltransferase (menaquinone 8), EC 2.1.1.163
   2-Demethylmenaquinol 8 + S-Adenosyl-L-methionine -> S-Adenosyl-L-homocysteine + H+ + Menaquinol 8  (cytosol)
   Genes: WP_028304500.1

69. Undecaprenyl diphosphate synthase, EC 2.5.1, 2.5.1.31, 2.5.1.
   Farnesyl diphosphate + 8 Isopentenyl diphosphate -> 8 Diphosphate + Undecaprenyl diphosphate  (cytosol)
   Genes: WP_028304715.1

70. Erythrose 4-phosphate dehydrogenase, EC 1.2.1.72
   D-Erythrose 4-phosphate + H2O + Nicotinamide adenine dinucleotide <-> 4-Phospho-D-erythronate + 2 H+ + Nicotinamide adenine dinucleotide - reduced  (cytosol)
   Genes: WP_028303048.1 or WP_051206266.1

71. Erythronate 4-phosphate (4per) dehydrogenase, EC 1.1.1.290
   4-Phospho-D-erythronate + Nicotinamide adenine dinucleotide <-> H+ + Nicotinamide adenine dinucleotide - reduced + 2-Oxo-3-hydroxy-4-phosphobutanoate  (cytosol)
   Genes: WP_028304980.1

72. O-Phospho-4-hydroxy-L-threonine:2-oxoglutarate aminotransferase, EC 2.6.1.52
   L-Glutamate + 2-Oxo-3-hydroxy-4-phosphobutanoate <-> 2-Oxoglutarate + O-Phospho-4-hydroxy-L-threonine  (cytosol)
   Genes: WP_028303283.1

73. 4-Hydroxy-L-threonine synthase, EC 4.2.3.1
   H2O + O-Phospho-4-hydroxy-L-threonine -> 4-Hydroxy-L-threonine + Phosphate  (cytosol)
   Genes: WP_028303941.1

74. Gamma-glutamylcysteine synthetase, EC 6.3.2.2
   ATP + L-Cysteine + L-Glutamate -> ADP + Gamma-L-Glutamyl-L-cysteine + H+ + Phosphate  (cytosol)
   Genes: WP_028304569.1

75. Glutathione synthetase, EC 6.3.2.3
   ATP + Gamma-L-Glutamyl-L-cysteine + Glycine -> ADP + Reduced glutathione + H+ + Phosphate  (cytosol)
   Genes: WP_028303663.1

76. Formaldehyde glutathione ligase (spontaneous), EC 4.4.1.22
   Formaldehyde + Reduced glutathione <-> Hydroxymethylglutathione  (cytosol)
   Genes: none (spontaneous)

77. Formaldehyde dehydrogenase, EC 1.1.1, 1.1.1.284
   Hydroxymethylglutathione + Nicotinamide adenine dinucleotide <-> S-Formylglutathione + H+ + Nicotinamide adenine dinucleotide - reduced  (cytosol)
   Genes: WP_028304646.1

78. S-Formylglutathione hydralase, EC 3.1.2.12
   S-Formylglutathione + H2O -> Formate + Reduced glutathione + H+  (cytosol)
   Genes: WP_036591449.1

79. Glutathione oxidoreductase, EC 1.8.1.7
   Oxidized glutathione + H+ + Nicotinamide adenine dinucleotide phosphate - reduced <-> 2 Reduced glutathione + Nicotinamide adenine dinucleotide phosphate  (cytosol)
   Genes: WP_028303495.1

80. Glutathione hydralase (periplasmic), EC 3.4.19, 3.4.19.13
   Reduced glutathione + H2O -> Cys-Gly + L-Glutamate  (periplasm)

81. GTP cyclohydrolase I, EC 3.5.4.16
   GTP + H2O -> 2-Amino-4-hydroxy-6-(erythro-1,2,3-trihydroxypropyl)dihydropteridine triphosphate + Formate + H+  (cytosol)
   Genes: WP_028304883.1

82. Dihydroneopterin triphosphate pyrophosphatase, EC 3.6.1.67
   2-Amino-4-hydroxy-6-(erythro-1,2,3-trihydroxypropyl)dihydropteridine triphosphate + H2O -> Dihydroneopterin monophosphate + H+ + Diphosphate  (cytosol)
   Genes: WP_028304919.1 or WP_036591772.1 or WP_051206304.1 or WP_051206518.1

83. Dihydroneopterin monophosphate dephosphorylase, EC 3.6.1.-
   Dihydroneopterin monophosphate + H2O -> Dihydroneopterin + Phosphate  (cytosol)
   Genes: WP_036591772.1 or WP_051206304.1 or WP_051206518.1

84. Dihydroneopterin aldolase reversible, EC 4.1.2.25
   Dihydroneopterin <-> 6-hydroxymethyl dihydropterin + Glycolaldehyde  (cytosol)

85. 6-hydroxymethyl-dihydropterin pyrophosphokinase, EC 2.7.6.3
   6-hydroxymethyl dihydropterin + ATP -> 6-hydroxymethyl-dihydropterin pyrophosphate + AMP + H+  (cytosol)
   Genes: WP_084632015.1

86. GTP cyclohydrolase II (25drapp), EC 3.5.4.25
   GTP + 3 H2O -> 2,5-Diamino-6-(ribosylamino)-4-(3H)-pyrimidinone 5'-phosphate + Formate + 2 H+ + Diphosphate  (cytosol)

87. Diaminohydroxyphosphoribosylaminopryrimidine deaminase (25drapp), EC 3.5.4.26
   2,5-Diamino-6-(ribosylamino)-4-(3H)-pyrimidinone 5'-phosphate + H+ + H2O -> 5-Amino-6-(5'-phosphoribosylamino)uracil + Ammonium  (cytosol)
   Genes: WP_036591021.1

88. 5-amino-6-(5-phosphoribosylamino)uracil reductase, EC 1.1.1.193
   5-Amino-6-(5'-phosphoribosylamino)uracil + H+ + Nicotinamide adenine dinucleotide phosphate - reduced -> 5-Amino-6-(5'-phosphoribitylamino)uracil + Nicotinamide adenine dinucleotide phosphate  (cytosol)
   Genes: WP_036591021.1

89. Pyrimidine phosphatase, EC 3.1.3.-
   5-Amino-6-(5'-phosphoribitylamino)uracil + H2O -> 4-(1-D-Ribitylamino)-5-aminouracil + Phosphate  (cytosol)

90. GTP diphosphokinase, EC 2.7.6.5
   ATP + GTP -> AMP + Guanosine 3'-diphosphate 5'-triphosphate + H+  (cytosol)
   Genes: WP_028303316.1 or WP_028305012.1

91. Guanosine-5'-triphosphate,3'-diphosphate diphosphatase, EC 3.6.1.40
   Guanosine 3'-diphosphate 5'-triphosphate + H2O -> H+ + Phosphate + Guanosine 3',5'-bis(diphosphate)  (cytosol)
   Genes: WP_028305236.1

92. Guanosine-3',5'-bis(diphosphate) 3'-diphosphatase, EC 3.1.7.2
   H2O + Guanosine 3',5'-bis(diphosphate) -> GDP + Diphosphate  (cytosol)
   Genes: WP_028303124.1

93. Hydroxymethylpyrimidine kinase (ATP), EC 2.7.1.49
   4-Amino-5-hydroxymethyl-2-methylpyrimidine + ATP -> 4-Amino-2-methyl-5-phosphomethylpyrimidine + ADP + H+  (cytosol)
   Genes: WP_028302920.1 or WP_051205857.1 or WP_051205914.1

94. 1-hydroxy-2-methyl-2-(E)-butenyl 4-diphosphate reductase (ipdp), EC 1.17.1.2
   H+ + 1-hydroxy-2-methyl-2-(E)-butenyl 4-diphosphate + Nicotinamide adenine dinucleotide - reduced -> H2O + Isopentenyl diphosphate + Nicotinamide adenine dinucleotide  (cytosol)
   Genes: WP_028303287.1 or WP_051206160.1

95. Lipoyl(octanoyl) transferase
   H+ + Octanoyl-ACP (n-C8:0ACP) -> Acyl carrier protein + Octanoate (protein bound)  (cytosol)
   Genes: WP_028304941.1

96. Lipoate synthase
   [4Fe-4S] iron-sulfur cluster + 2 S-Adenosyl-L-methionine + H+ + Nicotinamide adenine dinucleotide + Octanoate (protein bound) -> [2Fe-2S] iron-sulfur cluster + 2 5'-Deoxyadenosine + 2 Fe2+ + Lipoate (protein bound) + 2 L-Methionine + Nicotinamide adenine dinucleotide - reduced  (cytosol)
   Genes: WP_028304942.1

97. Biotin synthase
   [2Fe-2S] iron-sulfur cluster + S-Adenosyl-L-methionine + Dethiobiotin -> [2Fe-1S] desulfurated iron-sulfur cluster + Biotin + 5'-Deoxyadenosine + H+ + L-Methionine  (cytosol)
   Genes: WP_051206408.1

98. SUF [2Fe-2S] regeneration
   [2Fe-1S] desulfurated iron-sulfur cluster + ATP + H2O + SufBCD scaffold complex + SufSE with bound sulfur -> ADP + 5 H+ + Phosphate + SufBCD with bound [2Fe-2S] cluster + SufSE sulfur acceptor complex  (cytosol)
   Genes: WP_028303518.1 and WP_028304613.1 and WP_028304614.1 and WP_028304615.1 and WP_036591549.1

99. SUF [2Fe-2S] Synthesis II
   ATP + Flavin adenine dinucleotide reduced + 2 Fe2+ + H2O + SufBCD with bound [2Fe-2S] cluster + 2 SufSE with bound sulfur -> ADP + Flavin adenine dinucleotide oxidized + 7 H+ + Phosphate + SufBCD with two bound [2Fe-2S] clusters + 2 SufSE sulfur acceptor complex  (cytosol)

100. SUF [4Fe-4S] Reduction
   Flavin adenine dinucleotide reduced + 2 H+ + SufBCD with two bound [2Fe-2S] clusters -> Flavin adenine dinucleotide oxidized + SufBCD with bound [4Fe-4S] cluster  (cytosol)
   Genes: WP_028304613.1 and WP_028304614.1 and WP_028304615.1

101. SUF [4Fe-4S] Transfer
   4 H+ + SufBCD with bound [4Fe-4S] cluster -> [4Fe-4S] iron-sulfur cluster + SufBCD scaffold complex  (cytosol)

102. SUF Cysteine desulfuration
   L-Cysteine + SufSE sulfur acceptor complex -> L-Alanine + SufSE with bound sulfur  (cytosol)
   Genes: WP_028303518.1 and WP_036591549.1

103. Ferrochelatase, EC 4.99.1.1
   Fe2+ + Protoporphyrin -> 2 H+ + Protoheme  (cytosol)
   Genes: WP_051206381.1

104. Sirohydrochlorin ferrochelatase, EC 4.99.1.4
   Fe2+ + Sirohydrochlorin -> 3 H+ + Siroheme  (cytosol)
   Genes: WP_028302774.1

105. 3-methyl-2-oxobutanoate hydroxymethyltransferase, EC 2.1.2.11
   3-Methyl-2-oxobutanoate + H2O + 5,10-Methylenetetrahydrofolate -> 2-Dehydropantoate + 5,6,7,8-Tetrahydrofolate  (cytosol)
   Genes: WP_028302934.1

106. 2-dehydropantoate 2-reductase, EC 1.1.1.169
   2-Dehydropantoate + H+ + Nicotinamide adenine dinucleotide phosphate - reduced -> Nicotinamide adenine dinucleotide phosphate + (R)-Pantoate  (cytosol)
   Genes: WP_051206452.1

107. NAD diphosphatase, EC 3.6.1.9
   H2O + Nicotinamide adenine dinucleotide -> AMP + 2 H+ + NMN  (cytosol)
   Genes: WP_051206542.1 or WP_084632233.1

108. Nicotinamide-nucleotide adenylyltransferase, EC 2.7.7.18
   ATP + H+ + NMN -> Nicotinamide adenine dinucleotide + Diphosphate  (cytosol)
   Genes: WP_051206421.1

109. NAD kinase, EC 2.7.1.23
   ATP + Nicotinamide adenine dinucleotide -> ADP + H+ + Nicotinamide adenine dinucleotide phosphate  (cytosol)
   Genes: WP_028305073.1

110. NAD nucleosidase, EC 3.5.1.-
   H2O + Nicotinamide adenine dinucleotide -> ADPribose + H+ + Nicotinamide  (cytosol)

111. Nicotinamidase, EC 3.5.1.19
   H2O + Nicotinamide -> Nicotinate + Ammonium  (cytosol)
   Genes: WP_036589949.1

112. NAD synthase (nh3), EC 6.3.1.5
   ATP + Deamino-NAD+ + Ammonium -> AMP + H+ + Nicotinamide adenine dinucleotide + Diphosphate  (cytosol)
   Genes: WP_028304384.1 or WP_084631989.1

113. Naphthoate synthase, EC 4.1.3.36
   O-Succinylbenzoyl-CoA -> Coenzyme A + 1,4-Dihydroxy-2-naphthoate  (cytosol)
   Genes: WP_028304309.1

114. Pyridoxal kinase, EC 2.7.1.35
   ATP + Pyridoxal -> ADP + H+ + Pyridoxal 5'-phosphate  (cytosol)

115. Ribosylnicotinamide kinase, EC 2.7.1.22
   ATP + N Ribosylnicotinamide C11H15N2O5 -> ADP + H+ + NMN  (cytosol)
   Genes: WP_051206210.1

116. Tyrosine lyase, EC 4.1.99.19
   S-Adenosyl-L-methionine + Nicotinamide adenine dinucleotide phosphate - reduced + L-Tyrosine -> P-Cresol + 5'-Deoxyadenosine + Dehydroglycine + H+ + L-Methionine + Nicotinamide adenine dinucleotide phosphate  (cytosol)
   Genes: WP_028303144.1

117. Coproporphyrinogen oxidase (O2 required), EC 1.3.3.3
   Coproporphyrinogen III + 2 H+ + O2 -> 2 CO2 + 2 H2O + Protoporphyrinogen IX  (cytosol)
   Genes: WP_028303067.1

118. Protoporphyrinogen oxidase (aerobic), EC 1.3.3.4
   1.5 O2 + Protoporphyrinogen IX -> 3 H2O + Protoporphyrin  (cytosol)
   Genes: WP_036590089.1 or WP_036590253.1

119. Oxygen Independent coproporphyrinogen-III oxidase, EC 1.3.99.22
   2 S-Adenosyl-L-methionine + Coproporphyrinogen III -> 2 CO2 + 2 5'-Deoxyadenosine + 2 L-Methionine + Protoporphyrinogen IX  (cytosol)
   Genes: WP_028305052.1 or WP_051206128.1

120. Glutamate-1-semialdehyde aminotransferase, EC 5.4.3.8
   L-Glutamate 1-semialdehyde <-> 5-Amino-4-oxopentanoate  (cytosol)
   Genes: WP_028302921.1

121. Porphobilinogen synthase, EC 4.2.1.24
   2 5-Amino-4-oxopentanoate -> H+ + 2 H2O + Porphobilinogen  (cytosol)
   Genes: WP_051206348.1

122. Hydroxymethylbilane synthase, EC 4.3.1.8
   H2O + 4 Porphobilinogen -> Hydroxymethylbilane + 4 Ammonium  (cytosol)
   Genes: WP_028303606.1

123. Uroporphyrinogen-III synthase, EC 4.2.1.75
   Hydroxymethylbilane -> H2O + Uroporphyrinogen III  (cytosol)
   Genes: WP_051206136.1

124. Uroporphyrinogen methyltransferase, EC 2.1.1.107
   2 S-Adenosyl-L-methionine + Uroporphyrinogen III -> 2 S-Adenosyl-L-homocysteine + Dihydrosirohydrochlorin + H+  (cytosol)
   Genes: WP_028302774.1 or WP_051206134.1

125. Sirohydrochlorin dehydrogenase (NAD), EC 1.3.1.76
   Dihydrosirohydrochlorin + Nicotinamide adenine dinucleotide -> H+ + Nicotinamide adenine dinucleotide - reduced + Sirohydrochlorin  (cytosol)
   Genes: WP_028302774.1

126. Uroporphyrinogen decarboxylase (uroporphyrinogen III), EC 4.1.1.37
   4 H+ + Uroporphyrinogen III -> 4 CO2 + Coproporphyrinogen III  (cytosol)
   Genes: WP_028303639.1

127. Glutamyl-tRNA reductase, EC 1.2.1.70
   L-Glutamyl-tRNA(Glu) + H+ + Nicotinamide adenine dinucleotide phosphate - reduced -> L-Glutamate 1-semialdehyde + Nicotinamide adenine dinucleotide phosphate + TRNA (Glu)  (cytosol)
   Genes: WP_028303217.1

128. Glutamyl-tRNA synthetase, EC 6.1.1.24
   ATP + L-Glutamate + TRNA (Glu) -> AMP + L-Glutamyl-tRNA(Glu) + Diphosphate  (cytosol)
   Genes: WP_028302928.1 or WP_028304986.1

Genes: WP_028302762.1, WP_028303941.1, WP_028302883.1, WP_084632010.1, WP_028304128.1, WP_028304500.1, WP_028305380.1, WP_028303594.1, WP_036591021.1, WP_028302936.1, WP_028303303.1, WP_051206283.1, WP_028304341.1, WP_084632160.1, WP_028304340.1, WP_051206408.1, WP_028304029.1, WP_028303214.1, WP_084632026.1, WP_028303067.1, WP_028305052.1, WP_051206128.1, WP_028304132.1, WP_028305186.1, WP_028305286.1, WP_051206508.1, WP_036591000.1, WP_051206429.1, WP_051205861.1, WP_084632092.1, WP_028303287.1, WP_036591772.1, WP_051206304.1, WP_051206518.1, WP_028304919.1, WP_028304921.1, WP_051206452.1, WP_036591479.1, WP_028303641.1, WP_028303048.1, WP_051206266.1, WP_028304646.1, WP_051206381.1, WP_036590584.1, WP_028305118.1, WP_028302921.1, WP_028304569.1, WP_028303217.1, WP_028302928.1, WP_028304986.1, WP_028303495.1, WP_028303663.1, WP_028304883.1, WP_028305236.1, WP_028303316.1, WP_028305012.1, WP_028303119.1, WP_028303606.1, WP_028302920.1, WP_051205857.1, WP_051205914.1, WP_084632015.1, WP_028304677.1, WP_051206160.1, WP_028304941.1, WP_028304942.1, WP_028304731.1, WP_084632280.1, WP_028302934.1, WP_028304530.1, WP_028303220.1, WP_051206542.1, WP_084632233.1, WP_028305073.1, WP_028304384.1, WP_084631989.1, WP_051206421.1, WP_036589949.1, WP_028304659.1, WP_028304309.1, WP_028303706.1, WP_028303283.1, WP_028305239.1, WP_084632181.1, WP_028302935.1, WP_028303504.1, WP_036590232.1, WP_028303312.1, WP_028304864.1, WP_028304980.1, WP_051206265.1, WP_051206348.1, WP_028303009.1, WP_028303124.1, WP_036590089.1, WP_036590253.1, WP_028302994.1, WP_028304821.1, WP_028304133.1, WP_028305184.1, WP_028304131.1, WP_051206210.1, WP_028303518.1, WP_028304613.1, WP_028304614.1, WP_028304615.1, WP_036591549.1, WP_036591449.1, WP_028302774.1, WP_028303691.1, WP_036591024.1, WP_028303144.1, WP_028304715.1, WP_051206134.1, WP_051206136.1, WP_028303639.1